Arginine and proline metabolism - Sphingopyxis granuli
KEGG pathway sgi00330
Organism: Sphingopyxis granuli (Prokaryotes > Bacteria > Alphaproteobacteria > Sphingopyxis)
Derived from the reference map by orthology, which does not show that the pathway is active here.
Class: Metabolism > Amino acid metabolism

Proline biosynthesis, glutamate => proline (module M00015, complete in this genome)
1. L-Glutamate => L-Glutamyl 5-phosphate. ATP + L-Glutamate <=> ADP + L-Glutamyl 5-phosphate (R00239, EC 2.7.2.11). Catalysed by glutamate 5-kinase: proB (SGRAN_0943).
2. L-Glutamyl 5-phosphate => L-Glutamate 5-semialdehyde. L-Glutamate 5-semialdehyde + Orthophosphate + NADP+ <=> L-Glutamyl 5-phosphate + NADPH + H+ (R03313, EC 1.2.1.41). Catalysed by glutamate-5-semialdehyde dehydrogenase: proA (SGRAN_0790).
3. L-Glutamate 5-semialdehyde <=> (S)-1-Pyrroline-5-carboxylate. L-Glutamate 5-semialdehyde <=> (S)-1-Pyrroline-5-carboxylate + H2O (R03314). Non-enzymatic.
4. (S)-1-Pyrroline-5-carboxylate <=> L-Proline. L-Proline + NADP+ <=> (S)-1-Pyrroline-5-carboxylate + NADPH + H+ (R01251, EC 1.5.1.2). Catalysed by pyrroline-5-carboxylate reductase: proC (SGRAN_1031).

Proline degradation, proline => glutamate (module M00970, complete in this genome)
1. L-Proline => (S)-1-Pyrroline-5-carboxylate. L-Proline + Quinone <=> (S)-1-Pyrroline-5-carboxylate + Hydroquinone (R01253, EC 1.5.5.2). Catalysed by proline dehydrogenase: SGRAN_3677; RHH-type transcriptional regulator, proline utilization regulon repressor / proline dehydrogenase / delta 1-pyrroline-5-carboxylate dehydrogenase: putA (SGRAN_3970).
2. (S)-1-Pyrroline-5-carboxylate <=> L-Glutamate 5-semialdehyde. L-Glutamate 5-semialdehyde <=> (S)-1-Pyrroline-5-carboxylate + H2O (R03314). Non-enzymatic.
3. L-Glutamate 5-semialdehyde => L-Glutamate. L-Glutamate 5-semialdehyde + NADP+ + H2O <=> L-Glutamate + NADPH + H+ (R13148, EC 1.2.1.88). Catalysed by RHH-type transcriptional regulator, proline utilization regulon repressor / proline dehydrogenase / delta 1-pyrroline-5-carboxylate dehydrogenase: putA.

Arginine succinyltransferase pathway, arginine => glutamate (module M00879, partly present)
1. L-Arginine => N2-Succinyl-L-arginine. Succinyl-CoA + L-Arginine <=> CoA + N2-Succinyl-L-arginine (R00832, EC 2.3.1.109). Catalysed by arginine N-succinyltransferase: astA (SGRAN_2746).
2. N2-Succinyl-L-arginine => N2-Succinyl-L-ornithine. N2-Succinyl-L-arginine + 2 H2O <=> N2-Succinyl-L-ornithine + CO2 + 2 Ammonia (R04189, EC 3.5.3.23). Catalysed by succinylarginine dihydrolase: astB (SGRAN_2747).
3. N2-Succinyl-L-ornithine => N-Succinyl-L-glutamate 5-semialdehyde. Reaction R04217. No gene is listed for this step.
4. N-Succinyl-L-glutamate 5-semialdehyde => N-Succinyl-L-glutamate. N-Succinyl-L-glutamate 5-semialdehyde + NAD+ + H2O <=> N-Succinyl-L-glutamate + NADH + H+ (R05049, EC 1.2.1.71). Catalysed by succinylglutamic semialdehyde dehydrogenase: astD (SGRAN_2472).
5. N-Succinyl-L-glutamate => L-Glutamate. Reaction R00411. No gene is listed for this step.

Further reactions
  N4-Acetylaminobutanal => 4-Acetamidobutanoate. N4-Acetylaminobutanal + NAD+ + H2O <=> 4-Acetamidobutanoate + NADH + H+ (R05050, EC 1.2.1.3). Catalysed by aldehyde dehydrogenase (NAD+): badH (SGRAN_1062), betB (SGRAN_3459).
  (S)-1-Pyrroline-5-carboxylate <=> L-Proline. L-Proline + NAD+ <=> (S)-1-Pyrroline-5-carboxylate + NADH + H+ (R01248, EC 1.5.1.2). Catalysed by pyrroline-5-carboxylate reductase: proC.
  L-Ornithine => Putrescine. L-Ornithine <=> Putrescine + CO2 (R00670, EC 4.1.1.17). Catalysed by ornithine decarboxylase: speF (SGRAN_1976).
  Agmatine => N-Carbamoylputrescine. Agmatine + H2O <=> N-Carbamoylputrescine + Ammonia (R01416, EC 3.5.3.12). Catalysed by agmatine deiminase: SGRAN_2445.
  N-Carbamoylputrescine => Putrescine. N-Carbamoylputrescine + H2O <=> Putrescine + CO2 + Ammonia (R01152, EC 3.5.1.53). Catalysed by N-carbamoylputrescine amidase: aguB (SGRAN_2446).
  4-Aminobutyraldehyde => 4-Aminobutanoate. 4-Aminobutyraldehyde + NADP+ + H2O <=> 4-Aminobutanoate + NADPH + H+ (R01986, EC 1.2.1.3). Catalysed by aldehyde dehydrogenase (NAD+): badH, betB.
  4-Aminobutyraldehyde => 4-Aminobutanoate. 4-Aminobutyraldehyde + NAD+ + H2O <=> 4-Aminobutanoate + NADH + H+ (R02549, EC 1.2.1.3). Catalysed by aldehyde dehydrogenase (NAD+): badH, betB.
  Agmatine => N1-[(S)-3-amino-3-carboxypropyl]agmatine. N1-[(S)-3-amino-3-carboxypropyl]agmatine + NADP+ + H2O <=> Agmatine + L-Aspartate 4-semialdehyde + NADPH + H+ (R13291, EC 1.5.1.55). Catalysed by carboxyaminopropylagmatine dehydrogenase: lys1.2 (SGRAN_1982).
  N1-[(S)-3-amino-3-carboxypropyl]agmatine => N1-(3-Aminopropyl)agmatine. N1-[(S)-3-amino-3-carboxypropyl]agmatine <=> N1-(3-Aminopropyl)agmatine + CO2 (R13284, EC 4.1.1.127). Catalysed by carboxyaminopropylagmatine decarboxylase: nspC (SGRAN_1979).
  L-Glutamate 5-semialdehyde => L-Glutamate. L-Glutamate 5-semialdehyde + NAD+ + H2O <=> L-Glutamate + NADH + H+ (R00245, EC 1.2.1.88). Catalysed by RHH-type transcriptional regulator, proline utilization regulon repressor / proline dehydrogenase / delta 1-pyrroline-5-carboxylate dehydrogenase: putA.
  (S)-1-Pyrroline-5-carboxylate => L-Glutamate. (S)-1-Pyrroline-5-carboxylate + NAD+ + 2 H2O <=> L-Glutamate + NADH + H+ (R00707, EC 1.2.1.88). Catalysed by RHH-type transcriptional regulator, proline utilization regulon repressor / proline dehydrogenase / delta 1-pyrroline-5-carboxylate dehydrogenase: putA.
  L-Proline => Hydroxyproline. L-Proline + 2-Oxoglutarate + Oxygen <=> Hydroxyproline + Succinate + CO2 (R01252, EC 1.14.11.2). Catalysed by prolyl 4-hydroxylase: SGRAN_1991, SGRAN_2660.
  L-1-Pyrroline-3-hydroxy-5-carboxylate => Hydroxyproline. Hydroxyproline + NAD+ <=> L-1-Pyrroline-3-hydroxy-5-carboxylate + NADH + H+ (R03291, EC 1.5.1.2). Catalysed by pyrroline-5-carboxylate reductase: proC.
  L-1-Pyrroline-3-hydroxy-5-carboxylate => Hydroxyproline. Hydroxyproline + NADP+ <=> L-1-Pyrroline-3-hydroxy-5-carboxylate + NADPH + H+ (R03293, EC 1.5.1.2). Catalysed by pyrroline-5-carboxylate reductase: proC.
  L-4-Hydroxyglutamate semialdehyde => L-erythro-4-Hydroxyglutamate. L-erythro-4-Hydroxyglutamate + NADH + H+ <=> L-4-Hydroxyglutamate semialdehyde + NAD+ + H2O (R05051, EC 1.2.1.88). Catalysed by RHH-type transcriptional regulator, proline utilization regulon repressor / proline dehydrogenase / delta 1-pyrroline-5-carboxylate dehydrogenase: putA.
  L-erythro-4-Hydroxyglutamate => (4R)-4-Hydroxy-2-oxoglutarate. L-erythro-4-Hydroxyglutamate + 2-Oxoglutarate <=> (4R)-4-Hydroxy-2-oxoglutarate + L-Glutamate (R05052, EC 2.6.1.1). Catalysed by aspartate aminotransferase: SGRAN_0828, aspC (SGRAN_3427).
  L-1-Pyrroline-3-hydroxy-5-carboxylate => L-erythro-4-Hydroxyglutamate. L-1-Pyrroline-3-hydroxy-5-carboxylate + NAD+ + 2 H2O <=> L-erythro-4-Hydroxyglutamate + NADH + H+ (R04444, EC 1.2.1.88). Catalysed by RHH-type transcriptional regulator, proline utilization regulon repressor / proline dehydrogenase / delta 1-pyrroline-5-carboxylate dehydrogenase: putA.
  L-1-Pyrroline-3-hydroxy-5-carboxylate => L-erythro-4-Hydroxyglutamate. L-1-Pyrroline-3-hydroxy-5-carboxylate + NADP+ + 2 H2O <=> L-erythro-4-Hydroxyglutamate + NADPH + H+ (R04445, EC 1.2.1.88). Catalysed by RHH-type transcriptional regulator, proline utilization regulon repressor / proline dehydrogenase / delta 1-pyrroline-5-carboxylate dehydrogenase: putA.
  Peptide => L-Proline. Peptide + H2O <=> L-Proline + Peptide (R00135, EC 3.4.11.5). Catalysed by proline iminopeptidase: pip (SGRAN_0857).

Modules complete in this genome
  Proline biosynthesis, glutamate => proline (M00015)
  Proline degradation, proline => glutamate (M00970)
